Organism: Canis lupus dingo. Proteins placed by automatic annotation (unreviewed entries).

Other members. Genes: NSMCE2 (A0A8C0JYB8), PIAS1 (A0A8C0K449), PIAS2 (A0A8C0K9G0), PIAS3 (A0A8C0L1G2), UBA2 (A0A8C0L1K0), PIAS4 (A0A8C0R3L2)

Pathway: protein sumoylation (protein modification) in Canis lupus dingo.
